# Phytohormone action > signalling peptides > NCRP (non-cysteine-rich-peptide) category

Organism: Brassica napus
Source: MapMan bin assignment (PLAZA 5.0)

Phytohormone action > signalling peptides > NCRP (non-cysteine-rich-peptide) category > PIP/PIPL-peptide activity (50):
A01p09490, A01p35010, A03p05710, A03p58110, A03p65060, A03p65070, A04p17740, A05p21410, A06p06670, A06p12860, A07p10740, A08p03780, A08p05950, A08p20060, A08p22600, A08p25180, A08p31200, A08p34250, A09p20180, A09p27750, A09p37060, A09p56980, A09p60670, A09p65230, C01p01840,
C01p11040, C01p44420, C03p75700, C03p79440, C03p79450, C04p24900, C05p08140, C05p15270, C05p28050, C05p34350, C05p36000, C07p16340, C07p56230, C07p62310, C07p62320, C08p03950, C08p06610, C08p10860, C08p13330, C08p17660, C08p39940, C08p44170, C08p49180, C09p25570, C09p35160

Phytohormone action > signalling peptides > NCRP (non-cysteine-rich-peptide) category > CLE-peptide activity (86):
A01p10530, A01p31150, A01p35000, A02p01620, A02p16280, A02p18500, A02p32070, A02p34160, A03p05480, A03p17370, A03p51350, A03p51360, A04p20780, A04p23810, A04p23830, A04p23850, A05p13310, A05p14570, A05p28930, A06p31580, A06p40520, A06p42380, A06p44390, A07p08420, A07p12620,
A07p13000, A07p29940, A07p37310, A07p39110, A07p39820, A08p04230, A08p13830, A08p27410, A09p03680, A09p08840, A09p15580, A09p23430, A09p39360, A09p39990, A09p67610, A10p03570, A10p04840, C01p12470, C01p39700, C02p05830, C02p27100, C02p30680, C02p49600, C02p52520, C03p06390,
C03p20490, C03p61380, C03p72330, C03p81240, C04p17060, C04p19410, C04p56610, C04p60300, C04p60310, C04p60330, C05p03260, C05p04540, C05p24450, C05p25040, C06p03820, C06p34210, C06p34240, C06p44990, C06p47320, C06p48080, C07p13130, C07p18600, C07p18710, C07p19450, C07p32070,
C07p34950, C07p37510, C07p49760, C07p49770, C08p04500, C08p51980, C09p03880, C09p18830, C09p30170, C09p32100, C09p64100

Phytohormone action > signalling peptides > NCRP (non-cysteine-rich-peptide) category > IMA/FEP-peptide activity (15):
- A03p17190
- A03p24920
- A04p23460
- A05p04920
- A05p21330
- A08p05650
- A10p06410
- C03p20290
- C04p05740
- C04p59770
- C05p35910
- C06p01900
- C08p06310
- C08p06320
- C08p06330

Phytohormone action > signalling peptides > NCRP (non-cysteine-rich-peptide) category > PNP-peptide activity (15):
- A01p07780
- A06p34380
- A07p01950
- A07p36490
- A09p06960
- A09p32710
- C01p08670
- C05p37970
- C06p12310
- C06p40480
- C06p43950
- C07p04080
- C07p44150
- C09p07720
- C09p31300

Phytohormone action > signalling peptides > NCRP (non-cysteine-rich-peptide) category > phytosulfokine activity (32):
- A02p44100
- A06p32720
- C01p34270
- A09p42920
- A10p32390
- C02p50330
- A08p22740
- A06p09640
- A09p57180
- C08p17780
- A02p32710
- C07p33110
- C01p30590
- C08p46350
- A01p24530
- A04p17430
- C02p64360
- C09p73210
- A10p11280
- A08p31020
- A02p10770
- C08p40180
- A03p65500
- C09p43900
- C02p17880
- C04p52190
- A01p26850
- C07p62600
- C05p11340
- C08p45640
- C03p59780
- C08p24800

Phytohormone action > signalling peptides > NCRP (non-cysteine-rich-peptide) category > CEP-peptide activity (44):
- A02p44350
- C04p52790
- C02p64760
- A07p30320
- C06p46360
- A05p10110
- C07p24950
- C02p64780
- C04p12490
- A07p17080
- C08p06200
- A07p38300
- C07p24940
- A04p17880
- C08p25660
- A10p08760
- A07p17090
- C06p35070
- C02p64770
- C08p39870
- A08p05610
- A02p44390
- C09p38740
- A09p56910
- A09p43630
- A02p44360
- A04p27020
- A08p10480
- C09p11510
- C09p11520
- A03p19580
- A04p17870
- C04p52770
- C08p06210
- A09p09750
- A07p17070
- C04p64430
- C01p29650
- C02p64740
- C03p22840
- C07p24930
- A09p09760
- C07p24960
- A07p17100

Phytohormone action > signalling peptides > NCRP (non-cysteine-rich-peptide) category > CIF-peptide activity (21):
A01p03880 A01p11890 A02p28540 A03p63030 A06p47000 A07p11230 A08p16710 A08p25640 A10p32100 A10p33580 C01p04190 C01p14090 C02p00310 C02p45290 C03p75070 C03p85630 C07p16980 C07p27600 C07p60660 C09p72820 C09p74500

Phytohormone action > signalling peptides > NCRP (non-cysteine-rich-peptide) category > IDL-peptide activity (43):
A01p09450, A01p35740, A02p00160, A02p12340, A02p15330, A02p33980, A03p04260, A03p40790, A05p30900, A06p31460, A06p42620, A07p11200, A07p28210, A07p35150, A07p42540, A08p25500, A09p09130, A09p37610, A10p27650, C01p11000, C01p45480, C02p00540, C02p00560, C02p04070, C02p25180,
C02p52300, C03p04700, C03p49670, C03p61500, C03p75310, C04p37640, C05p27440, C05p46830, C06p31650, C06p31660, C06p41120, C06p51110, C07p16870, C07p34490, C07p34520, C09p09950, C09p10640, C09p67710

Phytohormone action > signalling peptides > NCRP (non-cysteine-rich-peptide) category > DVL/ROT-peptide activity (64):
- C05p52990
- A06p42560
- A01p39330
- A10p06020
- A02p07090
- C03p08740
- A09p24960
- A01p02930
- C08p03100
- C02p12440
- C08p16040
- A09p54900
- C01p50150
- C03p40100
- C09p51910
- A04p28260
- C04p67490
- A08p35630
- C02p08120
- C07p13590
- C04p36850
- A10p16720
- A09p46240
- A03p40680
- A07p38450
- C06p46600
- A03p07530
- A03p38770
- C04p07830
- A03p20360
- A06p08510
- A09p14550
- A05p35030
- A04p04410
- A02p03350
- C03p23940
- C08p28460
- A08p06820
- C06p43000
- A05p06700
- A07p21460
- C08p08150
- C08p50550
- C06p37300
- C07p61340
- A09p48520
- C04p10960
- A08p32390
- C01p45700
- A04p22250
- C04p65620
- A04p30340
- C01p40050
- A10p23030
- C01p33250
- A09p66390
- C08p30820
- A08p01440
- A05p08830
- C03p49470
- C05p10110
- C01p03270
- A07p26220
- A03p32970

Phytohormone action > signalling peptides > NCRP (non-cysteine-rich-peptide) category > TDL-peptide activity (9):
A01p16270, A05p24730, A09p33630, A10p29040, C01p20270, C05p32040, C05p32100, C05p38400, C09p69400

Phytohormone action > signalling peptides > NCRP (non-cysteine-rich-peptide) category > GLV/RGF/CLEL-peptide activity (41):
A06p39710, A10p23300, A05p24050, A09p52840, A02p43480, A01p17790, A09p64850, A10p13220, A06p31560, C07p13180, A02p33750, C07p47960, A02p33650, C08p19280, A06p09710, C03p39990, C09p31670, C09p47110, A01p20900, C02p51800, A07p08460, A04p01520, C09p75620, A03p32860, A05p45120,
C02p63560, A02p37040, C05p37690, A02p41210, A09p04700, A03p49910, A09p24750, C01p22510, A08p12550, C02p15630, C01p26230, C05p11420, A08p29950, C03p61400, C02p56050, C02p51940

Phytohormone action > signalling peptides > NCRP (non-cysteine-rich-peptide) category > CLE-TDIF-peptide activity (10):
- A03p43930
- A03p47080
- A04p26660
- A05p10750
- A07p07470
- C03p54280
- C04p13840
- C04p64080
- C07p11260
- C07p45190

Identifier: 11.10.1
Parent bin: Phytohormone action > signalling peptides
Child terms with annotated genes: Phytohormone action > signalling peptides > NCRP (non-cysteine-rich-peptide) category > PIP/PIPL-peptide activity (50); Phytohormone action > signalling peptides > NCRP (non-cysteine-rich-peptide) category > CLE-peptide activity (86); Phytohormone action > signalling peptides > NCRP (non-cysteine-rich-peptide) category > IMA/FEP-peptide activity (15); Phytohormone action > signalling peptides > NCRP (non-cysteine-rich-peptide) category > PNP-peptide activity (15); Phytohormone action > signalling peptides > NCRP (non-cysteine-rich-peptide) category > phytosulfokine activity (32); Phytohormone action > signalling peptides > NCRP (non-cysteine-rich-peptide) category > CEP-peptide activity (44); Phytohormone action > signalling peptides > NCRP (non-cysteine-rich-peptide) category > CIF-peptide activity (21); Phytohormone action > signalling peptides > NCRP (non-cysteine-rich-peptide) category > IDL-peptide activity (43); Phytohormone action > signalling peptides > NCRP (non-cysteine-rich-peptide) category > DVL/ROT-peptide activity (64); Phytohormone action > signalling peptides > NCRP (non-cysteine-rich-peptide) category > TDL-peptide activity (9); Phytohormone action > signalling peptides > NCRP (non-cysteine-rich-peptide) category > GLV/RGF/CLEL-peptide activity (41); Phytohormone action > signalling peptides > NCRP (non-cysteine-rich-peptide) category > CLE-TDIF-peptide activity (10)
